# Arginine and proline metabolism - Pangasianodon hypophthalmus (striped catfish)
KEGG pathway phyp00330
Organism: Pangasianodon hypophthalmus (striped catfish) (Eukaryotes > Animals > Fishes > Siluriformes)
Derived from the reference map by orthology, which does not show that the pathway is active here.
Class: Metabolism > Amino acid metabolism

## Proline metabolism (module M00972, complete in this genome)
Step 1: L-Ornithine <=> L-Glutamate 5-semialdehyde. L-Ornithine + 2-Oxoglutarate <=> L-Glutamate 5-semialdehyde + L-Glutamate (R00667, EC 2.6.1.13). Catalysed by ornithine--oxo-acid transaminase: oat (113527461).
Step 2: L-Glutamate 5-semialdehyde <=> (S)-1-Pyrroline-5-carboxylate. L-Glutamate 5-semialdehyde <=> (S)-1-Pyrroline-5-carboxylate + H2O (R03314). Non-enzymatic.
Step 3: (S)-1-Pyrroline-5-carboxylate <=> L-Proline. L-Proline + NAD+ <=> (S)-1-Pyrroline-5-carboxylate + NADH + H+ (R01248, EC 1.5.1.2). Catalysed by pyrroline-5-carboxylate reductase: pycr3 (113529049), pycr1b (113536746). Alternatively: L-Proline + NADP+ <=> (S)-1-Pyrroline-5-carboxylate + NADPH + H+ (R01251, EC 1.5.1.2). Catalysed by pyrroline-5-carboxylate reductase: pycr3, pycr1b.
Step 4: L-Proline => (S)-1-Pyrroline-5-carboxylate. L-Proline + Quinone <=> (S)-1-Pyrroline-5-carboxylate + Hydroquinone (R01253, EC 1.5.5.2). Catalysed by proline dehydrogenase: prodha (113535791), prodhb (113536852).

## Creatine pathway (module M00047, complete in this genome)
Step 1: L-Arginine <=> Guanidinoacetate. L-Arginine + Glycine <=> L-Ornithine + Guanidinoacetate (R00565, EC 2.1.4.1). Catalysed by glycine amidinotransferase: gatm (113526986).
Step 2: Guanidinoacetate => Creatine. S-Adenosyl-L-methionine + Guanidinoacetate <=> S-Adenosyl-L-homocysteine + Creatine (R01883, EC 2.1.1.2). Catalysed by guanidinoacetate N-methyltransferase: gamt (113531337).
Step 3: Creatine => Phosphocreatine. ATP + Creatine <=> ADP + Phosphocreatine (R01881, EC 2.7.3.2). Catalysed by creatine kinase: ckmt1 (113529224), ckmt2b (113537177), ckba (113542878), ckbb (113545353); creatine kinase M-type: zgc:172076 (113529517), ckma (113531202), ckmb (113533027).
Step 4: Phosphocreatine => Creatinine. Phosphocreatine <=> Creatinine + Orthophosphate (R07420). Non-enzymatic.

## Proline biosynthesis, glutamate => proline (module M00015, complete in this genome)
Step 1: L-Glutamate => L-Glutamyl 5-phosphate. ATP + L-Glutamate <=> ADP + L-Glutamyl 5-phosphate (R00239, EC 2.7.2.11). Catalysed by delta-1-pyrroline-5-carboxylate synthetase: aldh18a1 (113527399).
Step 2: L-Glutamyl 5-phosphate => L-Glutamate 5-semialdehyde. L-Glutamate 5-semialdehyde + Orthophosphate + NADP+ <=> L-Glutamyl 5-phosphate + NADPH + H+ (R03313, EC 1.2.1.41). Catalysed by delta-1-pyrroline-5-carboxylate synthetase: aldh18a1.
Step 3: L-Glutamate 5-semialdehyde <=> (S)-1-Pyrroline-5-carboxylate. L-Glutamate 5-semialdehyde <=> (S)-1-Pyrroline-5-carboxylate + H2O (R03314). Non-enzymatic.
Step 4: (S)-1-Pyrroline-5-carboxylate <=> L-Proline. Reaction R01251 (pycr3, pycr1b), as in step 3 of module M00972.

## Polyamine biosynthesis, arginine => ornithine => putrescine (module M00134, complete in this genome)
Step 1: L-Arginine => L-Ornithine. L-Arginine + H2O <=> L-Ornithine + Urea (R00551, EC 3.5.3.1). Catalysed by arginase: arg1 (113539373), arg2 (113542082).
Step 2: L-Ornithine => Putrescine. L-Ornithine <=> Putrescine + CO2 (R00670, EC 4.1.1.17). Catalysed by ornithine decarboxylase: odc1 (113538863).

## GABA biosynthesis, eukaryotes, putrescine => GABA (module M00135, complete in this genome)
Step 1: Putrescine => N-Acetylputrescine. Reaction R01156. No gene is listed for this step.
Step 2: N-Acetylputrescine => N4-Acetylaminobutanal. N-Acetylputrescine + H2O + Oxygen <=> N4-Acetylaminobutanal + Ammonia + Hydrogen peroxide (R04025, EC 1.4.3.4). Catalysed by monoamine oxidase: maoa (113525579), si:ch211-127i16.2 (113544102).
Step 3: N4-Acetylaminobutanal => 4-Acetamidobutanoate. N4-Acetylaminobutanal + NAD+ + H2O <=> 4-Acetamidobutanoate + NADH + H+ (R05050, EC 1.2.1.3). Catalysed by aldehyde dehydrogenase (NAD+): aldh16a1 (113525299), 113532712, 113532713, aldh3a2b (113541532), aldh2 (113542536); aldehyde dehydrogenase family 9 member A1: aldh9a1a.1 (113534319), aldh9a1b (113540404); aldehyde dehydrogenase family 7 member A1: aldh7a1 (113543635).
Step 4: 4-Acetamidobutanoate => 4-Aminobutanoate. Reaction R01987. No gene is listed for this step.

## Polyamine biosynthesis, arginine => agmatine => putrescine => spermidine (module M00133, partly present)
Step 1: L-Arginine => Agmatine. Reaction R00566. No gene is listed for this step.
Step 2: Agmatine => Putrescine. Reaction R01157. No gene is listed for this step.
Step 3: New starting compound: S-Adenosyl-L-methionine => S-Adenosylmethioninamine. S-Adenosyl-L-methionine + H+ <=> S-Adenosylmethioninamine + CO2 (R00178, EC 4.1.1.50). Catalysed by S-adenosylmethionine decarboxylase: amd1 (113529387).
Step 4: S-Adenosylmethioninamine + Putrescine => Spermidine. S-Adenosylmethioninamine + Putrescine <=> 5'-Methylthioadenosine + Spermidine (R01920, EC 2.5.1.16). Catalysed by spermidine synthase: srm (113530297).

## Further reactions
- L-Glutamate 5-semialdehyde => L-Glutamate. L-Glutamate 5-semialdehyde + NADP+ + H2O <=> L-Glutamate + NADPH + H+ (R13148, EC 1.2.1.88). Catalysed by 1-pyrroline-5-carboxylate dehydrogenase: aldh4a1 (113538072).
- L-Arginine => N(omega)-Hydroxyarginine. L-Arginine + Oxygen + NADPH + H+ <=> N(omega)-Hydroxyarginine + NADP+ + H2O (R00558, EC 1.14.13.39). Catalysed by nitric-oxide synthase, brain: nos1 (113537215); nitric-oxide synthase, inducible: 113539231, 113539397.
- N(omega)-Hydroxyarginine => Nitric oxide. NADPH + 2 N(omega)-Hydroxyarginine + 2 Oxygen + H+ <=> NADP+ + 2 Nitric oxide + 2 L-Citrulline + 2 H2O (R00111, EC 1.14.13.39). Catalysed by nitric-oxide synthase, brain: nos1; nitric-oxide synthase, inducible: 113539231, 113539397.
- 4-Guanidinobutanoate <=> 4-Aminobutanoate. 4-Guanidinobutanoate + H2O <=> 4-Aminobutanoate + Urea (R01990, EC 3.5.3.7). Catalysed by taurocyamine/4-guanidinobutanoate/3-guanidinopropanoate hydrolase: agmat (113530354).
- 4-Aminobutanoate => 4-Guanidinobutanoate. L-Arginine + 4-Aminobutanoate <=> L-Ornithine + 4-Guanidinobutanoate (R01989, EC 2.1.4.1). Catalysed by glycine amidinotransferase: gatm.
- 4-Aminobutanoate => Homocarnosine. Homocarnosine + H2O <=> 4-Aminobutanoate + L-Histidine (R01992, EC 3.4.13.18). Catalysed by cytosolic nonspecific dipeptidase: cndp2 (113536259).
- Putrescine => 4-Aminobutyraldehyde. Putrescine + Oxygen + H2O <=> 4-Aminobutyraldehyde + Ammonia + Hydrogen peroxide (R01151, EC 1.4.3.22). Catalysed by diamine oxidase: aoc1 (113526925).
- 4-Aminobutyraldehyde => 4-Aminobutanoate. 4-Aminobutyraldehyde + NADP+ + H2O <=> 4-Aminobutanoate + NADPH + H+ (R01986, EC 1.2.1.3). Catalysed by aldehyde dehydrogenase (NAD+): aldh16a1, 113532712, 113532713, aldh3a2b, aldh2; aldehyde dehydrogenase family 9 member A1: aldh9a1a.1, aldh9a1b; aldehyde dehydrogenase family 7 member A1: aldh7a1.
- 4-Aminobutyraldehyde => 4-Aminobutanoate. 4-Aminobutyraldehyde + NAD+ + H2O <=> 4-Aminobutanoate + NADH + H+ (R02549, EC 1.2.1.3). Catalysed by aldehyde dehydrogenase (NAD+): aldh16a1, 113532712, 113532713, aldh3a2b, aldh2; aldehyde dehydrogenase family 9 member A1: aldh9a1a.1, aldh9a1b; aldehyde dehydrogenase family 7 member A1: aldh7a1.
- Putrescine => N-Acetylputrescine. Acetyl-CoA + Putrescine <=> CoA + N-Acetylputrescine (R01154, EC 2.3.1.57). Catalysed by diamine N-acetyltransferase: sat1 (113531523), sat1a.2 (113531524), sat2a.1 (113540674).
- S-Adenosylmethioninamine + Spermidine => Spermine. S-Adenosylmethioninamine + Spermidine <=> 5'-Methylthioadenosine + Spermine (R02869, EC 2.5.1.22). Catalysed by spermine synthase: sms (113541383).
- Spermine => Spermidine. Spermine + Oxygen + H2O <=> Spermidine + 3-Aminopropanal + Hydrogen peroxide (R09076, EC 1.5.3.16). Catalysed by spermine oxidase: zgc:66484 (113525849), smox (113545780).
- L-Glutamate 5-semialdehyde => L-Glutamate. L-Glutamate 5-semialdehyde + NAD+ + H2O <=> L-Glutamate + NADH + H+ (R00245, EC 1.2.1.88). Catalysed by 1-pyrroline-5-carboxylate dehydrogenase: aldh4a1.
- (S)-1-Pyrroline-5-carboxylate => L-Glutamate. (S)-1-Pyrroline-5-carboxylate + NAD+ + 2 H2O <=> L-Glutamate + NADH + H+ (R00707, EC 1.2.1.88). Catalysed by 1-pyrroline-5-carboxylate dehydrogenase: aldh4a1.
- L-Proline => Hydroxyproline. L-Proline + 2-Oxoglutarate + Oxygen <=> Hydroxyproline + Succinate + CO2 (R01252, EC 1.14.11.2). Catalysed by prolyl 4-hydroxylase: p4ha1a (113539372), p4ha2 (113543370), p4ha1b (113545015).
- Hydroxyproline => L-1-Pyrroline-3-hydroxy-5-carboxylate. Hydroxyproline + Quinone <=> L-1-Pyrroline-3-hydroxy-5-carboxylate + Hydroquinone (R03295, EC 1.5.5.3). Catalysed by hydroxyproline dehydrogenase: prodh2 (113527045).
- L-1-Pyrroline-3-hydroxy-5-carboxylate => Hydroxyproline. Hydroxyproline + NAD+ <=> L-1-Pyrroline-3-hydroxy-5-carboxylate + NADH + H+ (R03291, EC 1.5.1.2). Catalysed by pyrroline-5-carboxylate reductase: pycr3, pycr1b.
- L-1-Pyrroline-3-hydroxy-5-carboxylate => Hydroxyproline. Hydroxyproline + NADP+ <=> L-1-Pyrroline-3-hydroxy-5-carboxylate + NADPH + H+ (R03293, EC 1.5.1.2). Catalysed by pyrroline-5-carboxylate reductase: pycr3, pycr1b.
- L-4-Hydroxyglutamate semialdehyde => L-erythro-4-Hydroxyglutamate. L-erythro-4-Hydroxyglutamate + NADH + H+ <=> L-4-Hydroxyglutamate semialdehyde + NAD+ + H2O (R05051, EC 1.2.1.88). Catalysed by 1-pyrroline-5-carboxylate dehydrogenase: aldh4a1.
- L-erythro-4-Hydroxyglutamate => (4R)-4-Hydroxy-2-oxoglutarate. L-erythro-4-Hydroxyglutamate + 2-Oxoglutarate <=> (4R)-4-Hydroxy-2-oxoglutarate + L-Glutamate (R05052, EC 2.6.1.1). Catalysed by aspartate aminotransferase, cytoplasmic: got1l1 (113533217), got1 (113544591); aspartate aminotransferase, mitochondrial: got2a (113534556).
- (4R)-4-Hydroxy-2-oxoglutarate => Glyoxylate + Pyruvate. (4R)-4-Hydroxy-2-oxoglutarate <=> Pyruvate + Glyoxylate (R00471, EC 4.1.3.16). Catalysed by 4-hydroxy-2-oxoglutarate aldolase: hoga1 (113546731).
- L-1-Pyrroline-3-hydroxy-5-carboxylate => L-erythro-4-Hydroxyglutamate. L-1-Pyrroline-3-hydroxy-5-carboxylate + NAD+ + 2 H2O <=> L-erythro-4-Hydroxyglutamate + NADH + H+ (R04444, EC 1.2.1.88). Catalysed by 1-pyrroline-5-carboxylate dehydrogenase: aldh4a1.
- L-1-Pyrroline-3-hydroxy-5-carboxylate => L-erythro-4-Hydroxyglutamate. L-1-Pyrroline-3-hydroxy-5-carboxylate + NADP+ + 2 H2O <=> L-erythro-4-Hydroxyglutamate + NADPH + H+ (R04445, EC 1.2.1.88). Catalysed by 1-pyrroline-5-carboxylate dehydrogenase: aldh4a1.
- D-Proline => 1-Pyrroline-2-carboxylate. D-Proline + Oxygen <=> 1-Pyrroline-2-carboxylate + Hydrogen peroxide (R02894, EC 1.4.3.3). Catalysed by D-amino-acid oxidase: dao (113542437).
- Peptide => L-Proline. Peptide + H2O <=> L-Proline + Peptide (R00135, EC 3.4.11.5). Catalysed by cytosol aminopeptidase: lap3 (113544367).
- trans-3-Hydroxy-L-proline => 1-Pyrroline-2-carboxylate. trans-3-Hydroxy-L-proline <=> 1-Pyrroline-2-carboxylate + H2O (R04374, EC 4.2.1.77). Catalysed by trans-L-3-hydroxyproline dehydratase: l3hypdh (113545195).

## Modules complete in this genome
- Polyamine biosynthesis, arginine => ornithine => putrescine (M00134)
- GABA biosynthesis, eukaryotes, putrescine => GABA (M00135)
- Creatine pathway (M00047)
- Proline biosynthesis, glutamate => proline (M00015)
- Proline degradation, proline => glutamate (M00970)
- Proline metabolism (M00972)
